Pathway: Purine metabolism - Sulfitobacter indolifex
KEGG pathway sinl00230
Organism: Sulfitobacter indolifex (Prokaryotes > Bacteria > Alphaproteobacteria > Sulfitobacter)
Derived from the reference map by orthology, which does not show that the pathway is active here.
Class: Metabolism > Nucleotide metabolism

De novo purine biosynthesis, PRPP + glutamine => IMP (module M00048, complete in this genome):
Step 1: 5-Phospho-alpha-D-ribose 1-diphosphate + L-Glutamine => 5-Phosphoribosylamine. 5-Phosphoribosylamine + Diphosphate + L-Glutamate <=> L-Glutamine + 5-Phospho-alpha-D-ribose 1-diphosphate + H2O (R01072, EC 2.4.2.14). Catalysed by amidophosphoribosyltransferase: purF (DSM14862_01776).
Step 2: 5-Phosphoribosylamine => 5'-Phosphoribosylglycinamide. ATP + 5-Phosphoribosylamine + Glycine <=> ADP + Orthophosphate + 5'-Phosphoribosylglycinamide (R04144, EC 6.3.4.13). Catalysed by phosphoribosylamine---glycine ligase: purD (DSM14862_01045).
Step 3: 5'-Phosphoribosylglycinamide => 5'-Phosphoribosyl-N-formylglycinamide. 10-Formyltetrahydrofolate + 5'-Phosphoribosylglycinamide <=> Tetrahydrofolate + 5'-Phosphoribosyl-N-formylglycinamide (R04325, EC 2.1.2.2). Catalysed by phosphoribosylglycinamide formyltransferase 1: purN (DSM14862_01595).
Step 4: 5'-Phosphoribosyl-N-formylglycinamide => 2-(Formamido)-N1-(5'-phosphoribosyl)acetamidine. ATP + 5'-Phosphoribosyl-N-formylglycinamide + L-Glutamine + H2O <=> ADP + Orthophosphate + 2-(Formamido)-N1-(5'-phosphoribosyl)acetamidine + L-Glutamate (R04463, EC 6.3.5.3). Catalysed by phosphoribosylformylglycinamidine synthase subunit PurS: purS (DSM14862_01585); phosphoribosylformylglycinamidine synthase subunit PurQ / glutaminase: purQ (DSM14862_01584); phosphoribosylformylglycinamidine synthase subunit PurL: purL (DSM14862_01758).
Step 5: 2-(Formamido)-N1-(5'-phosphoribosyl)acetamidine => Aminoimidazole ribotide. ATP + 2-(Formamido)-N1-(5'-phosphoribosyl)acetamidine <=> ADP + Orthophosphate + Aminoimidazole ribotide (R04208, EC 6.3.3.1). Catalysed by phosphoribosylformylglycinamidine cyclo-ligase: purM (DSM14862_01596).
Step 6: Aminoimidazole ribotide => 5-Carboxyamino-1-(5-phospho-D-ribosyl)imidazole. ATP + Aminoimidazole ribotide + HCO3- <=> ADP + Orthophosphate + 5-Carboxyamino-1-(5-phospho-D-ribosyl)imidazole (R07404, EC 6.3.4.18). Catalysed by 5-(carboxyamino)imidazole ribonucleotide synthase: purK (DSM14862_00691).
Step 7: 5-Carboxyamino-1-(5-phospho-D-ribosyl)imidazole <=> 1-(5-Phospho-D-ribosyl)-5-amino-4-imidazolecarboxylate (R07405, EC 5.4.99.18). Catalysed by 5-(carboxyamino)imidazole ribonucleotide mutase: purE (DSM14862_00692).
Step 8: 1-(5-Phospho-D-ribosyl)-5-amino-4-imidazolecarboxylate <=> 1-(5'-Phosphoribosyl)-5-amino-4-(N-succinocarboxamide)-imidazole. ATP + 1-(5-Phospho-D-ribosyl)-5-amino-4-imidazolecarboxylate + L-Aspartate <=> ADP + Orthophosphate + 1-(5'-Phosphoribosyl)-5-amino-4-(N-succinocarboxamide)-imidazole (R04591, EC 6.3.2.6). Catalysed by phosphoribosylaminoimidazole-succinocarboxamide synthase: purC (DSM14862_01586).
Step 9: 1-(5'-Phosphoribosyl)-5-amino-4-(N-succinocarboxamide)-imidazole <=> 1-(5'-Phosphoribosyl)-5-amino-4-imidazolecarboxamide. 1-(5'-Phosphoribosyl)-5-amino-4-(N-succinocarboxamide)-imidazole <=> Fumarate + 1-(5'-Phosphoribosyl)-5-amino-4-imidazolecarboxamide (R04559, EC 4.3.2.2). Catalysed by adenylosuccinate lyase: purB (DSM14862_02011).
Step 10: 1-(5'-Phosphoribosyl)-5-amino-4-imidazolecarboxamide => 1-(5'-Phosphoribosyl)-5-formamido-4-imidazolecarboxamide. 10-Formyltetrahydrofolate + 1-(5'-Phosphoribosyl)-5-amino-4-imidazolecarboxamide <=> Tetrahydrofolate + 1-(5'-Phosphoribosyl)-5-formamido-4-imidazolecarboxamide (R04560, EC 2.1.2.3). Catalysed by phosphoribosylaminoimidazolecarboxamide formyltransferase / IMP cyclohydrolase: purH (DSM14862_00437).
Step 11: 1-(5'-Phosphoribosyl)-5-formamido-4-imidazolecarboxamide <=> IMP. IMP + H2O <=> 1-(5'-Phosphoribosyl)-5-formamido-4-imidazolecarboxamide (R01127, EC 3.5.4.10). Catalysed by phosphoribosylaminoimidazolecarboxamide formyltransferase / IMP cyclohydrolase: purH.

Adenine ribonucleotide degradation, AMP => Urate (module M00958, complete in this genome):
Step 1: AMP => IMP. Reaction R00181. No gene is listed for this step.
Step 2: IMP => Inosine. IMP + H2O <=> Inosine + Orthophosphate (R01126, EC 3.1.3.5). Catalysed by 5'/3'-nucleotidase: surE (DSM14862_01208); 5'-nucleotidase / UDP-sugar diphosphatase: yfkN_1 (DSM14862_00754).
Step 3: From the substrate of step 1: AMP => Adenosine. AMP + H2O <=> Adenosine + Orthophosphate (R00183, EC 3.1.3.5). Catalysed by 5'/3'-nucleotidase: surE; 5'-nucleotidase / UDP-sugar diphosphatase: yfkN_1.
Step 4: Adenosine => Inosine. Adenosine + H2O <=> Inosine + Ammonia (R01560, EC 3.5.4.4). Catalysed by purine-nucleoside/S-methyl-5'-thioadenosine phosphorylase / adenosine deaminase: yfiH (DSM14862_00702).
Step 5: Inosine <=> Hypoxanthine. Inosine + Orthophosphate <=> Hypoxanthine + alpha-D-Ribose 1-phosphate (R01863, EC 2.4.2.1). Catalysed by purine-nucleoside phosphorylase: deoD (DSM14862_02476); purine-nucleoside/S-methyl-5'-thioadenosine phosphorylase / adenosine deaminase: yfiH.
Step 6: Hypoxanthine => Xanthine. Hypoxanthine + NAD+ + H2O <=> Xanthine + NADH + H+ (R01768, EC 1.17.1.4). Catalysed by xanthine dehydrogenase YagR molybdenum-binding subunit: yagR (DSM14862_03957); xanthine dehydrogenase YagS FAD-binding subunit: yagS (DSM14862_03958); xanthine dehydrogenase small subunit: cdhC (DSM14862_02785); xanthine dehydrogenase large subunit: xdhA (DSM14862_02786); xanthine dehydrogenase YagT iron-sulfur-binding subunit: yagT (DSM14862_03959).
Step 7: Xanthine => Urate. Xanthine + NAD+ + H2O <=> Urate + NADH + H+ (R02103, EC 1.17.1.4). Catalysed by xanthine dehydrogenase YagR molybdenum-binding subunit: yagR; xanthine dehydrogenase YagS FAD-binding subunit: yagS; xanthine dehydrogenase small subunit: cdhC; xanthine dehydrogenase large subunit: xdhA; xanthine dehydrogenase YagT iron-sulfur-binding subunit: yagT.

Guanine ribonucleotide biosynthesis, IMP => GDP,GTP (module M00050, complete in this genome):
Step 1: IMP => Xanthosine 5'-phosphate. IMP + NAD+ + H2O <=> Xanthosine 5'-phosphate + NADH + H+ (R01130, EC 1.1.1.205). Catalysed by IMP dehydrogenase: guaB_1 (DSM14862_01437).
Step 2: Xanthosine 5'-phosphate => GMP. ATP + Xanthosine 5'-phosphate + Ammonia <=> AMP + Diphosphate + GMP (R01230, EC 6.3.5.2). Catalysed by GMP synthase (glutamine-hydrolysing): guaA_2 (DSM14862_01376). Alternatively: ATP + Xanthosine 5'-phosphate + L-Glutamine + H2O <=> AMP + Diphosphate + GMP + L-Glutamate (R01231, EC 6.3.5.2). Catalysed by GMP synthase (glutamine-hydrolysing): guaA_2.
Step 3: GMP <=> GDP. ATP + GMP <=> ADP + GDP (R00332, EC 2.7.4.8). Catalysed by guanylate kinase: gmk (DSM14862_01527).
Step 4: GDP <=> GTP. ATP + GDP <=> ADP + GTP (R00330, EC 2.7.4.6). Catalysed by nucleoside-diphosphate kinase: ndk (DSM14862_01612).

Adenine ribonucleotide biosynthesis, IMP => ADP,ATP (module M00049, complete in this genome):
Step 1: IMP => N6-(1,2-Dicarboxyethyl)-AMP. GTP + IMP + L-Aspartate <=> GDP + Orthophosphate + N6-(1,2-Dicarboxyethyl)-AMP (R01135, EC 6.3.4.4). Catalysed by adenylosuccinate synthase: purA (DSM14862_00998).
Step 2: N6-(1,2-Dicarboxyethyl)-AMP => AMP. N6-(1,2-Dicarboxyethyl)-AMP <=> Fumarate + AMP (R01083, EC 4.3.2.2). Catalysed by adenylosuccinate lyase: purB.
Step 3: AMP <=> ADP. ATP + AMP <=> 2 ADP (R00127, EC 2.7.4.3). Catalysed by adenylate kinase: adk (DSM14862_00535).
Step 4: ADP <=> ATP. ATP + NDP <=> ADP + Nucleoside triphosphate (R00331, EC 2.7.4.6). Catalysed by nucleoside-diphosphate kinase: ndk.

Guanine ribonucleotide degradation, GMP => Urate (module M00959, complete in this genome):
Step 1: GMP => Guanosine. GMP + H2O <=> Guanosine + Orthophosphate (R01227, EC 3.1.3.5). Catalysed by 5'/3'-nucleotidase: surE; 5'-nucleotidase / UDP-sugar diphosphatase: yfkN_1.
Step 2: Guanosine <=> Guanine. Guanosine + Orthophosphate <=> Guanine + alpha-D-Ribose 1-phosphate (R02147, EC 2.4.2.1). Catalysed by purine-nucleoside phosphorylase: deoD; purine-nucleoside/S-methyl-5'-thioadenosine phosphorylase / adenosine deaminase: yfiH.
Step 3: Guanine => Xanthine. Guanine + H2O <=> Xanthine + Ammonia (R01676, EC 3.5.4.3). Catalysed by guanine deaminase: guaD (DSM14862_00907).
Step 4: Xanthine => Urate. Reaction R02103 (yagR, yagS, cdhC, xdhA, yagT), as in step 7 of module M00958.

Deoxyribonucleotide biosynthesis, ADP/GDP/CDP/UDP => dATP/dGTP/dCTP/dUTP (module M00053, partly present):
Step 1: ADP => dADP. dADP + Thioredoxin disulfide + H2O <=> Thioredoxin + ADP (R02017, EC 1.17.4.1). Catalysed by ribonucleoside-diphosphate reductase alpha chain: nrdJ (DSM14862_01722), nrdZ (DSM14862_02771).
Step 2: dADP <=> dATP. ATP + dADP <=> ADP + dATP (R01137, EC 2.7.4.6). Catalysed by nucleoside-diphosphate kinase: ndk.
Step 3: New starting compound: GDP => dGDP. dGDP + Thioredoxin disulfide + H2O <=> GDP + Thioredoxin (R02019, EC 1.17.4.1). Catalysed by ribonucleoside-diphosphate reductase alpha chain: nrdJ, nrdZ.
Step 4: dGDP <=> dGTP. ATP + dGDP <=> ADP + dGTP (R01857, EC 2.7.4.6). Catalysed by nucleoside-diphosphate kinase: ndk.
Step 5: New starting compound: CDP => dCDP. dCDP + Thioredoxin disulfide + H2O <=> Thioredoxin + CDP (R02024, EC 1.17.4.1). Catalysed by ribonucleoside-diphosphate reductase alpha chain: nrdJ, nrdZ.
Step 6: dCDP => dCTP. ATP + dCDP <=> ADP + dCTP (R02326, EC 2.7.4.6). Catalysed by nucleoside-diphosphate kinase: ndk.
Step 7: New starting compound: UDP => dUDP. dUDP + Thioredoxin disulfide + H2O <=> Thioredoxin + UDP (R02018, EC 1.17.4.1). Catalysed by ribonucleoside-diphosphate reductase alpha chain: nrdJ, nrdZ.
Step 8: dUDP => dUTP. ATP + dUDP <=> ADP + dUTP (R02331, EC 2.7.4.6). Catalysed by nucleoside-diphosphate kinase: ndk.

Further reactions:
5-Hydroxyisourate => 5-Hydroxy-2-oxo-4-ureido-2,5-dihydro-1H-imidazole-5-carboxylate. 5-Hydroxyisourate + H2O <=> 5-Hydroxy-2-oxo-4-ureido-2,5-dihydro-1H-imidazole-5-carboxylate (R06601, EC 3.5.2.17). Catalysed by 5-hydroxyisourate hydrolase: pucM (DSM14862_01474).
(S)-Allantoin <=> Allantoate. (S)-Allantoin + H2O <=> Allantoate (R02425, EC 3.5.2.5). Catalysed by allantoinase: pucL (DSM14862_01473).
D-Ribose 5-phosphate => 5-Phospho-alpha-D-ribose 1-diphosphate. ATP + D-Ribose 5-phosphate <=> AMP + 5-Phospho-alpha-D-ribose 1-diphosphate (R01049, EC 2.7.6.1). Catalysed by ribose-phosphate pyrophosphokinase: prs (DSM14862_00670).
1-(5'-Phosphoribosyl)-5-amino-4-imidazolecarboxamide <=> 5-Amino-4-imidazolecarboxyamide. 1-(5'-Phosphoribosyl)-5-amino-4-imidazolecarboxamide + Diphosphate <=> 5-Amino-4-imidazolecarboxyamide + 5-Phospho-alpha-D-ribose 1-diphosphate (R04378, EC 2.4.2.7). Catalysed by adenine phosphoribosyltransferase: apt (DSM14862_00830).
AMP => Adenine. AMP + H2O <=> Adenine + D-Ribose 5-phosphate (R00182, EC 3.2.2.4). Catalysed by AMP nucleosidase: amn (DSM14862_00243).
Adenine => Hypoxanthine. Adenine + H2O <=> Hypoxanthine + Ammonia (R01244, EC 3.5.4.2). Catalysed by adenine deaminase: adeC (DSM14862_00244).
Hypoxanthine => IMP. IMP + Diphosphate <=> Hypoxanthine + 5-Phospho-alpha-D-ribose 1-diphosphate (R01132, EC 2.4.2.8). Catalysed by hypoxanthine phosphoribosyltransferase: hpt (DSM14862_01387).
Adenine <=> Deoxyadenosine. Deoxyadenosine + Orthophosphate <=> Adenine + 2-Deoxy-D-ribose 1-phosphate (R02557, EC 2.4.2.1). Catalysed by purine-nucleoside phosphorylase: deoD.
dAMP <=> dADP. ATP + dAMP <=> ADP + dADP (R01547, EC 2.7.4.3). Catalysed by adenylate kinase: adk.
dAMP <=> Deoxyadenosine. dAMP + H2O <=> Deoxyadenosine + Orthophosphate (R02088, EC 3.1.3.5, 3.1.3.89). Catalysed by 5'/3'-nucleotidase: surE; 5'-nucleotidase: DSM14862_00104; 5'-nucleotidase / UDP-sugar diphosphatase: yfkN_1.
Deoxyinosine <=> Hypoxanthine. Deoxyinosine + Orthophosphate <=> Hypoxanthine + 2-Deoxy-D-ribose 1-phosphate (R02748, EC 2.4.2.1). Catalysed by purine-nucleoside phosphorylase: deoD.
AMP <=> Adenine. AMP + Diphosphate <=> Adenine + 5-Phospho-alpha-D-ribose 1-diphosphate (R00190, EC 2.4.2.7). Catalysed by adenine phosphoribosyltransferase: apt.
Adenosine <=> Adenine. Adenosine + Orthophosphate <=> Adenine + alpha-D-Ribose 1-phosphate (R01561, EC 2.4.2.1). Catalysed by purine-nucleoside phosphorylase: deoD; purine-nucleoside/S-methyl-5'-thioadenosine phosphorylase / adenosine deaminase: yfiH.
Xanthine => Xanthosine 5'-phosphate. Xanthosine 5'-phosphate + Diphosphate <=> Xanthine + 5-Phospho-alpha-D-ribose 1-diphosphate (R02142, EC 2.4.2.22, 2.4.2.8). Catalysed by hypoxanthine phosphoribosyltransferase: hpt; xanthine phosphoribosyltransferase: gpt (DSM14862_01728).
Xanthosine 5'-phosphate => Xanthosine. Xanthosine 5'-phosphate + H2O <=> Xanthosine + Orthophosphate (R02719, EC 3.1.3.5). Catalysed by 5'/3'-nucleotidase: surE; 5'-nucleotidase / UDP-sugar diphosphatase: yfkN_1.
Xanthosine <=> Xanthine. Xanthosine + Orthophosphate <=> Xanthine + alpha-D-Ribose 1-phosphate (R02297, EC 2.4.2.1). Catalysed by purine-nucleoside phosphorylase: deoD.
(S)-Allantoin <=> (R)(-)-Allantoin (R03925, EC 5.1.99.3). Catalysed by allantoin racemase: hyuA_1 (DSM14862_01705).
(S)-Ureidoglycine => (S)-Ureidoglycolate. (S)-Ureidoglycine + H2O <=> (S)-Ureidoglycolate + Ammonia (R05554, EC 3.5.3.26). Catalysed by (S)-ureidoglycine aminohydrolase: allE (DSM14862_01470).
(S)-Ureidoglycolate <=> Urea + Glyoxylate. (S)-Ureidoglycolate <=> Glyoxylate + Urea (R00776, EC 4.3.2.3). Catalysed by ureidoglycolate lyase: allA (DSM14862_01472).
Urea => HCO3- + Ammonia. Urea + 2 H2O <=> HCO3- + 2 Ammonia (R13420, EC 3.5.1.5). Catalysed by urease subunit alpha: ureC1 (DSM14862_03994); urease subunit beta: ureB1 (DSM14862_03993); urease subunit gamma: ureA1 (DSM14862_03991).
ATP => AMP. ATP + H2O <=> AMP + Diphosphate (R00087, EC 3.6.1.9). Catalysed by nucleoside triphosphate diphosphatase: mazG (DSM14862_01632).
3',5'-Cyclic AMP => AMP. 3',5'-Cyclic AMP + H2O <=> AMP (R00191, EC 3.1.4.53). Catalysed by 3',5'-cyclic-AMP phosphodiesterase: cpdA_2 (DSM14862_03224).
Guanine => GMP. GMP + Diphosphate <=> Guanine + 5-Phospho-alpha-D-ribose 1-diphosphate (R01229, EC 2.4.2.22, 2.4.2.8). Catalysed by hypoxanthine phosphoribosyltransferase: hpt; xanthine phosphoribosyltransferase: gpt.
dGTP => dGMP. dGTP + H2O <=> dGMP + Diphosphate (R01855, EC 3.6.1.-). Catalysed by XTP/dITP diphosphohydrolase: DSM14862_00071.
dGMP <=> Deoxyguanosine. dGMP + H2O <=> Deoxyguanosine + Orthophosphate (R01968, EC 3.1.3.5, 3.1.3.89). Catalysed by 5'/3'-nucleotidase: surE; 5'-nucleotidase: DSM14862_00104; 5'-nucleotidase / UDP-sugar diphosphatase: yfkN_1.
dGMP <=> dGDP. ATP + dGMP <=> ADP + dGDP (R02090, EC 2.7.4.8). Catalysed by guanylate kinase: gmk.
N6-Succino-2-amino-2'-deoxyadenylate => dZMP. N6-Succino-2-amino-2'-deoxyadenylate <=> dZMP + Fumarate (R12851, EC 4.3.2.2). Catalysed by adenylosuccinate lyase: purB.
dZMP => dZDP. dZMP + ATP <=> dZDP + ADP (R12852, EC 2.7.4.8). Catalysed by guanylate kinase: gmk.
dZDP => dZTP. dZDP + ATP <=> dZTP + ADP (R12853, EC 2.7.4.6). Catalysed by nucleoside-diphosphate kinase: ndk.
Deoxyguanosine <=> Guanine. Deoxyguanosine + Orthophosphate <=> Guanine + 2-Deoxy-D-ribose 1-phosphate (R01969, EC 2.4.2.1). Catalysed by purine-nucleoside phosphorylase: deoD.
dGTP => Deoxyguanosine. dGTP + H2O <=> Deoxyguanosine + Triphosphate (R01856, EC 3.1.5.1). Catalysed by dGTPase: dgt (DSM14862_01667).
GTP => GMP. GTP + H2O <=> GMP + Diphosphate (R00426, EC 3.6.1.9). Catalysed by nucleoside triphosphate diphosphatase: mazG.
GTP => Guanosine 3'-diphosphate 5'-triphosphate. ATP + GTP <=> AMP + Guanosine 3'-diphosphate 5'-triphosphate (R00429, EC 2.7.6.5). Catalysed by GTP diphosphokinase / guanosine-3',5'-bis(diphosphate) 3'-diphosphatase: rsh (DSM14862_03078).
Guanosine 3'-diphosphate 5'-triphosphate <=> Guanosine 3',5'-bis(diphosphate). Guanosine 3'-diphosphate 5'-triphosphate + H2O <=> Guanosine 3',5'-bis(diphosphate) + Orthophosphate (R03409, EC 3.6.1.11, 3.6.1.40). Catalysed by exopolyphosphatase / guanosine-5'-triphosphate,3'-diphosphate pyrophosphatase: ppx (DSM14862_00937), gppA (DSM14862_01466).
Guanosine 3',5'-bis(diphosphate) <=> GDP. Guanosine 3',5'-bis(diphosphate) + H2O <=> GDP + Diphosphate (R00336, EC 3.1.7.2). Catalysed by GTP diphosphokinase / guanosine-3',5'-bis(diphosphate) 3'-diphosphatase: rsh.
IDP <=> ITP. ATP + IDP <=> ADP + ITP (R00722, EC 2.7.4.6). Catalysed by nucleoside-diphosphate kinase: ndk.
ITP => IMP. ITP + H2O <=> IMP + Diphosphate (R00720, EC 3.6.1.66). Catalysed by XTP/dITP diphosphohydrolase: DSM14862_00071; nucleoside triphosphate diphosphatase: mazG.
ADP-ribose => D-Ribose 5-phosphate. ADP-ribose + H2O <=> AMP + D-Ribose 5-phosphate (R01054, EC 3.6.1.13, 3.6.1.-). Catalysed by ADP-ribose diphosphatase: nudF (DSM14862_01552).
alpha-D-Ribose 1-phosphate <=> D-Ribose 5-phosphate (R01057, EC 5.4.2.2, 5.4.2.7). Catalysed by phosphopentomutase: deoB (DSM14862_00730); phosphomannomutase / phosphoglucomutase: algC (DSM14862_02316).
XTP => Xanthosine 5'-phosphate. XTP + H2O <=> Xanthosine 5'-phosphate + Diphosphate (R02720, EC 3.6.1.66). Catalysed by XTP/dITP diphosphohydrolase: DSM14862_00071.
dIDP <=> dITP. ATP + dIDP <=> ADP + dITP (R03530, EC 2.7.4.6). Catalysed by nucleoside-diphosphate kinase: ndk.
dITP => 2'-Deoxyinosine 5'-phosphate. dITP + H2O <=> 2'-Deoxyinosine 5'-phosphate + Diphosphate (R03531, EC 3.6.1.66). Catalysed by XTP/dITP diphosphohydrolase: DSM14862_00071.
2',3'-Cyclic AMP => 3'-AMP. 2',3'-Cyclic AMP + H2O <=> 3'-AMP (R03537, EC 3.1.4.16). Catalysed by 2',3'-cyclic-nucleotide 2'-phosphodiesterase / 3'-nucleotidase: yfkN_2 (DSM14862_01854); 2',3'-cyclic-nucleotide 2'-phosphodiesterase: ymdB (DSM14862_00910).
3'-AMP => Adenosine. 3'-AMP + H2O <=> Adenosine + Orthophosphate (R01562, EC 3.1.3.6). Catalysed by 2',3'-cyclic-nucleotide 2'-phosphodiesterase / 3'-nucleotidase: yfkN_2; 5'/3'-nucleotidase: surE.
2',3'-Cyclic GMP => Guanosine 3'-phosphate. 2',3'-Cyclic GMP + H2O <=> Guanosine 3'-phosphate (R05135, EC 3.1.4.16). Catalysed by 2',3'-cyclic-nucleotide 2'-phosphodiesterase / 3'-nucleotidase: yfkN_2; 2',3'-cyclic-nucleotide 2'-phosphodiesterase: ymdB.
Guanosine 3'-phosphate => Guanosine. Guanosine 3'-phosphate + H2O <=> Guanosine + Orthophosphate (R02148, EC 3.1.3.6). Catalysed by 2',3'-cyclic-nucleotide 2'-phosphodiesterase / 3'-nucleotidase: yfkN_2; 5'/3'-nucleotidase: surE.
Sulfate => Adenylyl sulfate. ATP + Sulfate <=> Diphosphate + Adenylyl sulfate (R00529, EC 2.7.7.4). Catalysed by sulfate adenylyltransferase: sat_cysC (DSM14862_00697).

Modules complete in this genome:
De novo purine biosynthesis, PRPP + glutamine => IMP (M00048)
Adenine ribonucleotide biosynthesis, IMP => ADP,ATP (M00049)
Guanine ribonucleotide biosynthesis, IMP => GDP,GTP (M00050)
PRPP biosynthesis, ribose-5P => PRPP (M00005)
Guanine ribonucleotide degradation, GMP => Urate (M00959)
Adenine ribonucleotide degradation, AMP => Urate (M00958)
